Menaquinone biosynthesis in Luteimonas granuli

Class: Quinol/quinone metabolism. Proteins placed by automatic annotation (unreviewed entries).

Sub-pathway: menaquinol from 1,4-dihydroxy-2-naphthoate
Step 2 of 2: demethylmenaquinone methyltransferase (EC 2.1.1.163); 2-methoxy-6-polyprenyl-1,4-benzoquinol methylase (EC 2.1.1.201). Genes: ubiE (FPZ22_08695, A0A518N4W7)
  a 2-demethylmenaquinol + S-adenosyl-L-methionine = a menaquinol + S-adenosyl-L-homocysteine + H(+) [RHEA:42640]
  a 2-methoxy-6-(all-trans-polyprenyl)benzene-1,4-diol + S-adenosyl-L-methionine = a 5-methoxy-2-methyl-3-(all-trans-polyprenyl)benzene-1,4-diol + S-adenosyl-L-homocysteine + H(+) [RHEA:28286]
